# Sphingolipid metabolism - Arthrobacter citreus
KEGG pathway acit00600
Organism: Arthrobacter citreus (Prokaryotes > Bacteria > Actinomycetota > Arthrobacter)
Derived from the reference map by orthology, which does not show that the pathway is active here.
Class: Metabolism > Lipid metabolism

## Reactions
* Digalactosylceramide => Galactosylceramide. Digalactosylceramide + H2O <=> Galactosylceramide + D-Galactose (R04019, EC 3.2.1.22). Catalysed by alpha-galactosidase: HPK19_08035, HPK19_08105.
* alpha-D-Galactosyl-(1->4)-beta-D-galactosyl-(1->4)-beta-D-glucosyl-(1<->1)-ceramide => Lactosylceramide. alpha-D-Galactosyl-(1->4)-beta-D-galactosyl-(1->4)-beta-D-glucosyl-(1<->1)-ceramide + H2O <=> D-Galactose + Lactosylceramide (R03618, EC 3.2.1.22). Catalysed by alpha-galactosidase: HPK19_08035, HPK19_08105.
